# bisphenol A response pathway

Organism: Chlorocebus sabaeus
Source: Rat Genome Database Pathway Ontology annotations
Evidence codes: ISO sequence orthology

A pathway triggered by exposure to bisphenol A - a synthetic compound used in the production of plastics and certain resins. It mimics estrogen and has negative health effects with the early developmental stages being the more sensitive to its effects. It may be implicated in the etiology of several chronic diseases.

Genes annotated directly (3):
- ESR1 (estrogen receptor 1): ISO PMID:22927406
- GPER1 (G protein-coupled estrogen receptor 1): ISO PMID:22927406
- ESR2 (estrogen receptor 2): ISO PMID:22927406

Identifier: PW:0001511
Parent terms: is a toxin and toxicant response pathway
